Biotin biosynthesis in Chitinibacter bivalviorum

Class: Cofactor biosynthesis. Proteins placed by automatic annotation (unreviewed entries).

Sub-pathway: 7,8-diaminononanoate from 8-amino-7-oxononanoate (SAM route)
Step 1 of 1: adenosylmethionine--8-amino-7-oxononanoate transaminase (EC 2.6.1.62). Genes: bioA (HQ393_05835, A0A7H9BGS3)
  (8S)-8-amino-7-oxononanoate + S-adenosyl-L-methionine = S-adenosyl-4-methylsulfanyl-2-oxobutanoate + (7R,8S)-7,8-diammoniononanoate [RHEA:16861]

Sub-pathway: biotin from 7,8-diaminononanoate
Step 1 of 2: dethiobiotin synthase (EC 6.3.3.3). Genes: bioD (HQ393_03560, A0A7H9BM82)
  (7R,8S)-7,8-diammoniononanoate + CO2 + ATP = (4R,5S)-dethiobiotin + ADP + phosphate + 3 H(+) [RHEA:15805]
Step 2 of 2: biotin synthase (EC 2.8.1.6). Genes: bioB (HQ393_06090, A0A7H9BK41)
  (4R,5S)-dethiobiotin + (sulfur carrier)-SH + 2 reduced [2Fe-2S]-[ferredoxin] + 2 S-adenosyl-L-methionine = (sulfur carrier)-H + biotin + 2 5'-deoxyadenosine + 2 L-methionine + 2 oxidized [2Fe-2S]-[ferredoxin] [RHEA:22060]

Not placed at a step:
Member: malonyl-[acyl-carrier protein] O-methyltransferase (EC 2.1.1.197). Genes: bioC (HQ393_03565, A0A7H9BFP5)
  malonyl-[ACP] + S-adenosyl-L-methionine = malonyl-[ACP] methyl ester + S-adenosyl-L-homocysteine [RHEA:17105]
Member: 8-amino-7-oxononanoate synthase (EC 2.3.1.47). Genes: bioF (HQ393_02180, A0A7H9BEU6)
  6-carboxyhexanoyl-[ACP] + L-alanine + H(+) = (8S)-8-amino-7-oxononanoate + holo-[ACP] + CO2 [RHEA:42288]
Member: pimeloyl-[acyl-carrier protein] methyl ester esterase (EC 3.1.1.85). Genes: bioH (HQ393_02190, A0A7H9BGS8)
  6-carboxyhexanoyl-[ACP] methyl ester + H2O = 6-carboxyhexanoyl-[ACP] + methanol + H(+) [RHEA:42700]
